Isopentenyl diphosphate biosynthesis via DXP pathway in Phocaeicola coprophilus DSM 18228 = JCM 13818

Class: Isoprenoid biosynthesis. Proteins placed by automatic annotation (unreviewed entries).

Sub-pathway: isopentenyl diphosphate from 1-deoxy-D-xylulose 5-phosphate
Step 1 of 6: 1-deoxy-D-xylulose-5-phosphate reductoisomerase (EC 1.1.1.267). Genes: dxr (BACCOPRO_01826, S0FD32)
  2-C-methyl-D-erythritol 4-phosphate + NADP(+) = 1-deoxy-D-xylulose 5-phosphate + NADPH + H(+) [RHEA:13717]
Step 2 of 6: 2-C-methyl-D-erythritol 4-phosphate cytidylyltransferase (EC 2.7.7.60). Genes: ispD (BACCOPRO_02093, S0F858), ispD (BACCOPRO_02195, S0F8L9)
  2-C-methyl-D-erythritol 4-phosphate + CTP + H(+) = 4-CDP-2-C-methyl-D-erythritol + diphosphate [RHEA:13429]
Step 3 of 6: 4-(cytidine 5'-diphospho)-2-C-methyl-D-erythritol kinase (EC 2.7.1.148). Genes: ispE (BACCOPRO_01186, S0F6N7)
  4-CDP-2-C-methyl-D-erythritol + ATP = 4-CDP-2-C-methyl-D-erythritol 2-phosphate + ADP + H(+) [RHEA:18437]
Step 4 of 6: 2-C-methyl-D-erythritol 2,4-cyclodiphosphate synthase (EC 4.6.1.12). Genes: ispF (BACCOPRO_01842, S0F9A4)
  4-CDP-2-C-methyl-D-erythritol 2-phosphate = 2-C-methyl-D-erythritol 2,4-cyclic diphosphate + CMP [RHEA:23864]
Step 5 of 6: (E)-4-hydroxy-3-methylbut-2-enyl-diphosphate synthase (flavodoxin) (EC 1.17.7.3); (E)-4-hydroxy-3-methylbut-2-enyl-diphosphate synthase (ferredoxin) (EC 1.17.7.1). Genes: ispG (BACCOPRO_01985, S0F8P8)
  (2E)-4-hydroxy-3-methylbut-2-enyl diphosphate + oxidized [flavodoxin] + H2O + 2 H(+) = 2-C-methyl-D-erythritol 2,4-cyclic diphosphate + reduced [flavodoxin] [RHEA:43604]
  (2E)-4-hydroxy-3-methylbut-2-enyl diphosphate + 2 oxidized [2Fe-2S]-[ferredoxin] + H2O = 2-C-methyl-D-erythritol 2,4-cyclic diphosphate + 2 reduced [2Fe-2S]-[ferredoxin] + H(+) [RHEA:26119]
Step 6 of 6: 4-hydroxy-3-methylbut-2-enyl diphosphate reductase (EC 1.17.7.4). Genes: ispH (BACCOPRO_02440, S0F922)
  isopentenyl diphosphate + 2 oxidized [2Fe-2S]-[ferredoxin] + H2O = (2E)-4-hydroxy-3-methylbut-2-enyl diphosphate + 2 reduced [2Fe-2S]-[ferredoxin] + 2 H(+) [RHEA:24488]
  dimethylallyl diphosphate + 2 oxidized [2Fe-2S]-[ferredoxin] + H2O = (2E)-4-hydroxy-3-methylbut-2-enyl diphosphate + 2 reduced [2Fe-2S]-[ferredoxin] + 2 H(+) [RHEA:24825]
